Lipoprotein biosynthesis (signal peptide cleavage) in Pelosinus fermentans B4

Class: Protein modification. Proteins placed by automatic annotation (unreviewed entries).

Other members. Genes: lspA (FB4_3589, I8RJ06)
